Alanine, aspartate and glutamate metabolism - Marinobacterium sp. LSUCC0821
KEGG pathway marl00250
Organism: Marinobacterium sp. LSUCC0821 (Prokaryotes > Bacteria > other Gammaproteobacteria > Marinobacterium)
Projected from a reference pathway through KEGG orthologs, so not all of it need apply to this organism.
Only part of this genome's gene assignments is listed here.
Class: Metabolism > Amino acid metabolism

[Reactions]
  Succinate semialdehyde => Succinate. Succinate semialdehyde + NAD+ + H2O <=> Succinate + NADH + H+ (R00713, EC 1.2.1.16). Catalysed by succinate-semialdehyde dehydrogenase / glutarate-semialdehyde dehydrogenase: HH196_02960.
  Succinate semialdehyde => Succinate. Succinate semialdehyde + NADP+ + H2O <=> Succinate + NADPH + H+ (R00714, EC 1.2.1.16, 1.2.1.79). Catalysed by succinate-semialdehyde dehydrogenase / glutarate-semialdehyde dehydrogenase: HH196_02960.
  L-Glutamate <=> Ammonia + 2-Oxoglutarate. L-Glutamate + NADP+ + H2O <=> 2-Oxoglutarate + Ammonia + NADPH + H+ (R00248, EC 1.4.1.13). Catalysed by glutamate synthase (NADPH) large chain: gltB (HH196_09915); glutamate synthase (NADPH) small chain: HH196_09920.
  L-Glutamine + 2-Oxoglutarate => L-Glutamate. 2 L-Glutamate + NADP+ <=> L-Glutamine + 2-Oxoglutarate + NADPH + H+ (R00114, EC 1.4.1.13). Catalysed by glutamate synthase (NADPH) large chain: gltB; glutamate synthase (NADPH) small chain: HH196_09920.
  L-Glutamate => L-Glutamine. ATP + L-Glutamate + Ammonia <=> ADP + Orthophosphate + L-Glutamine (R00253, EC 6.3.1.2). Catalysed by glutamine synthetase: glnA (HH196_07555).
  L-Glutamine => Ammonia + L-Glutamate. L-Glutamine + H2O <=> L-Glutamate + Ammonia (R00256, EC 6.3.5.5). Catalysed by carbamoyl-phosphate synthase large subunit: carB (HH196_10590); carbamoyl-phosphate synthase small subunit: carA (HH196_10585).
  L-Glutamine => Carbamoyl phosphate. 2 ATP + L-Glutamine + HCO3- + H2O <=> 2 ADP + Orthophosphate + L-Glutamate + Carbamoyl phosphate (R00575, EC 6.3.5.5). Catalysed by carbamoyl-phosphate synthase large subunit: carB; carbamoyl-phosphate synthase small subunit: carA.
  2-Oxoglutaramate => 2-Oxoglutarate. 2-Oxoglutaramate + H2O <=> 2-Oxoglutarate + Ammonia (R00269, EC 3.5.1.3). Catalysed by omega-amidase: HH196_00150.
  L-Glutamine => D-Glucosamine 6-phosphate. L-Glutamine + D-Fructose 6-phosphate <=> L-Glutamate + D-Glucosamine 6-phosphate (R00768, EC 2.6.1.16). Catalysed by glutamine---fructose-6-phosphate transaminase (isomerizing): glmS (HH196_09295).
  L-Glutamine => 5-Phosphoribosylamine. 5-Phosphoribosylamine + Diphosphate + L-Glutamate <=> L-Glutamine + 5-Phospho-alpha-D-ribose 1-diphosphate + H2O (R01072, EC 2.4.2.14). Catalysed by amidophosphoribosyltransferase: purF (HH196_04180).
  (S)-1-Pyrroline-5-carboxylate <=> L-Glutamate. (S)-1-Pyrroline-5-carboxylate + NAD+ + 2 H2O <=> L-Glutamate + NADH + H+ (R00707, EC 1.2.1.88). Catalysed by RHH-type transcriptional regulator, proline utilization regulon repressor / proline dehydrogenase / delta 1-pyrroline-5-carboxylate dehydrogenase: putA (HH196_09315).
  (S)-1-Pyrroline-5-carboxylate <=> L-Glutamate. (S)-1-Pyrroline-5-carboxylate + NADP+ + 2 H2O <=> L-Glutamate + NADPH + H+ (R00708, EC 1.2.1.88). Catalysed by RHH-type transcriptional regulator, proline utilization regulon repressor / proline dehydrogenase / delta 1-pyrroline-5-carboxylate dehydrogenase: putA.
  L-Alanine <=> Pyruvate. L-Alanine + 2-Oxoglutarate <=> Pyruvate + L-Glutamate (R00258, EC 2.6.1.2). Catalysed by alanine-synthesizing transaminase: HH196_02335.
  2-Oxosuccinamate => Oxaloacetate. 2-Oxosuccinamate + H2O <=> Oxaloacetate + Ammonia (R00348, EC 3.5.1.3). Catalysed by omega-amidase: HH196_00150.
  L-Aspartate <=> Oxaloacetate. L-Aspartate + 2-Oxoglutarate <=> Oxaloacetate + L-Glutamate (R00355, EC 2.6.1.1). Catalysed by aspartate aminotransferase: HH196_02790.
  L-Aspartate => Oxaloacetate. L-Aspartate + H2O + Oxygen <=> Oxaloacetate + Ammonia + Hydrogen peroxide (R00357, EC 1.4.3.16). Catalysed by L-aspartate oxidase: nadB (HH196_00790).
  L-Asparagine => L-Aspartate. L-Asparagine + H2O <=> L-Aspartate + Ammonia (R00485, EC 3.5.1.1). Catalysed by L-asparaginase: HH196_09455.
  L-Aspartate => N6-(1,2-Dicarboxyethyl)-AMP. GTP + IMP + L-Aspartate <=> GDP + Orthophosphate + N6-(1,2-Dicarboxyethyl)-AMP (R01135, EC 6.3.4.4). Catalysed by adenylosuccinate synthase: HH196_00665.
  N6-(1,2-Dicarboxyethyl)-AMP => Fumarate. N6-(1,2-Dicarboxyethyl)-AMP <=> Fumarate + AMP (R01083, EC 4.3.2.2). Catalysed by adenylosuccinate lyase: purB (HH196_03815).
  L-Aspartate => N-Carbamoyl-L-aspartate. Carbamoyl phosphate + L-Aspartate <=> Orthophosphate + N-Carbamoyl-L-aspartate (R01397, EC 2.1.3.2). Catalysed by aspartate carbamoyltransferase catalytic subunit: HH196_09640.
  L-Aspartate => N-(L-Arginino)succinate. ATP + L-Citrulline + L-Aspartate <=> AMP + Diphosphate + N-(L-Arginino)succinate (R01954, EC 6.3.4.5). Catalysed by argininosuccinate synthase: HH196_01445.
  N-(L-Arginino)succinate => Fumarate. N-(L-Arginino)succinate <=> Fumarate + L-Arginine (R01086, EC 4.3.2.1). Catalysed by argininosuccinate lyase: argH (HH196_07930).
